Pathway: Phenylalanine, tyrosine and tryptophan biosynthesis - Streptococcus lingualis
KEGG pathway slin00400
Organism: Streptococcus lingualis (Prokaryotes > Bacteria > Bacilli > Streptococcus)
Derived from the reference map by orthology, which does not show that the pathway is active here.
Only part of this genome's gene assignments is listed here.
Class: Metabolism > Amino acid metabolism

## Shikimate pathway, phosphoenolpyruvate + erythrose-4P => chorismate (module M00022, partly present)
1. Phosphoenolpyruvate + D-Erythrose 4-phosphate => 2-Dehydro-3-deoxy-D-arabino-heptonate 7-phosphate. Phosphoenolpyruvate + D-Erythrose 4-phosphate + H2O <=> 2-Dehydro-3-deoxy-D-arabino-heptonate 7-phosphate + Orthophosphate (R01826, EC 2.5.1.54). Catalysed by 3-deoxy-7-phosphoheptulonate synthase: SM123_02700.
2. 2-Dehydro-3-deoxy-D-arabino-heptonate 7-phosphate => 3-Dehydroquinate. 2-Dehydro-3-deoxy-D-arabino-heptonate 7-phosphate <=> 3-Dehydroquinate + Orthophosphate (R03083, EC 4.2.3.4). Catalysed by 3-dehydroquinate synthase: aroB (SM123_06535).
3. 3-Dehydroquinate <=> 3-Dehydroshikimate. 3-Dehydroquinate <=> 3-Dehydroshikimate + H2O (R03084, EC 4.2.1.10). Catalysed by 3-dehydroquinate dehydratase I: aroD (SM123_06545).
4. 3-Dehydroshikimate <=> Shikimate. Reaction R02413.
5. Shikimate => Shikimate 3-phosphate. Reaction R02412.
6. Shikimate 3-phosphate <=> 5-O-(1-Carboxyvinyl)-3-phosphoshikimate. Phosphoenolpyruvate + Shikimate 3-phosphate <=> Orthophosphate + 5-O-(1-Carboxyvinyl)-3-phosphoshikimate (R03460, EC 2.5.1.19). Catalysed by 3-phosphoshikimate 1-carboxyvinyltransferase: aroA (SM123_06515).
7. 5-O-(1-Carboxyvinyl)-3-phosphoshikimate => Chorismate. 5-O-(1-Carboxyvinyl)-3-phosphoshikimate <=> Chorismate + Orthophosphate (R01714, EC 4.2.3.5). Catalysed by chorismate synthase: aroC (SM123_06530).

## Further reactions
Chorismate => Anthranilate. Chorismate + Ammonia <=> Anthranilate + Pyruvate + H2O (R00985, EC 4.1.3.27). Catalysed by anthranilate synthase component I: trpE (SM123_00235).
Chorismate => Anthranilate. Chorismate + L-Glutamine <=> Anthranilate + Pyruvate + L-Glutamate (R00986, EC 4.1.3.27). Catalysed by anthranilate synthase component I: trpE.
1-(2-Carboxyphenylamino)-1-deoxy-D-ribulose 5-phosphate <=> Indoleglycerol phosphate. 1-(2-Carboxyphenylamino)-1-deoxy-D-ribulose 5-phosphate <=> Indoleglycerol phosphate + CO2 + H2O (R03508, EC 4.1.1.48). Catalysed by indole-3-glycerol phosphate synthase: trpC (SM123_00220).
Indoleglycerol phosphate <=> L-Tryptophan. L-Serine + Indoleglycerol phosphate <=> L-Tryptophan + D-Glyceraldehyde 3-phosphate + H2O (R02722, EC 4.2.1.20). Catalysed by tryptophan synthase alpha chain: trpA (SM123_00205).
Prephenate => Phenylpyruvate. Prephenate <=> Phenylpyruvate + H2O + CO2 (R01373, EC 4.2.1.51). Catalysed by prephenate dehydratase: pheA (SM123_06505).
L-Arogenate => L-Phenylalanine. L-Arogenate <=> L-Phenylalanine + H2O + CO2 (R00691, EC 4.2.1.51). Catalysed by prephenate dehydratase: pheA.
Indoleglycerol phosphate <=> Indole. Indoleglycerol phosphate <=> Indole + D-Glyceraldehyde 3-phosphate (R02340, EC 4.2.1.20). Catalysed by tryptophan synthase alpha chain: trpA.
Indole => L-Tryptophan. L-Serine + Indole <=> L-Tryptophan + H2O (R00674, EC 4.2.1.20). Catalysed by tryptophan synthase alpha chain: trpA.
